Murein Biosynthesis in Halomonas huangheensis BJGMM B45
Subsystem of EMBL GEMs Halomonas huangheensis BJGMM B45, a genome-scale metabolic model of Halomonas huangheensis BJGMM B45. It holds 11 reactions and 9 genes.
The model file names no subsystems; reactions are grouped by the subsystem or pathway that their identifiers have in BiGG, VMH, KEGG or MetaCyc, so a group may be only a fragment of its pathway.

1. Murein D,D-carboxypeptidase (murein5p3p) (periplasm) (MDDCP5pp), EC 3.4.16.4
   H2O + Two linked disacharide pentapeptide and tripeptide murein units (uncrosslinked, middle of chain) → D-Alanine + Two linked disacharide tetrapeptide and tripeptide murein units (uncrosslinked, middle of chain)  (periplasm)
   Genes: WP_031206891.1 or WP_031207276.1 or WP_035588588.1

2. Murein polymerizing transglycosylase (MPTG)
   2 Undecaprenyl-diphospho-N-acetylmuramoyl-(N-acetylglucosamine)-L-ala-D-glu-meso-2,6-diaminopimeloyl-D-ala-D-ala [cytosol] → 2 H+ [cytosol] + 2 Undecaprenyl diphosphate [cytosol] + Two linked disacharide pentapeptide murein units (uncrosslinked, middle of chain) [periplasm]
   Genes: WP_021817069.1 or WP_021818426.1 or WP_021819892.1 or (WP_021817069.1 and WP_031208278.1) or (WP_021818426.1 and WP_031208278.1) or (WP_021819892.1 and WP_031208278.1)

3. Murein crosslinking transpeptidase 1A:(A2pm->D-ala) (periplasm) (MCTP1App)
   Two linked disacharide pentapeptide murein units (uncrosslinked, middle of chain) → D-Alanine + Two disacharide linked murein units, pentapeptide crosslinked tetrapeptide (A2pm->D-ala) (middle of chain)  (periplasm)
   Genes: WP_021817175.1 or WP_021818426.1 or WP_021819892.1 or WP_021820758.1

4. Murein D,D-carboxypeptidase (murein5px4p) (periplasm) (MDDCP1pp), EC 3.4.16.4
   H2O + Two disacharide linked murein units, pentapeptide crosslinked tetrapeptide (A2pm->D-ala) (middle of chain) → D-Alanine + Two disacharide linked murein units, tetrapeptide corsslinked tetrapeptide (A2pm->D-ala) (middle of chain)  (periplasm)
   Genes: WP_031206891.1 or WP_031207276.1 or WP_035588588.1

5. Murein crosslinking transpeptidase 1B:(A2pm->A2pm) (periplasm) (MCTP1Bpp)
   Two linked disacharide pentapeptide murein units (uncrosslinked, middle of chain) → D-Alanyl-D-alanine + Two disacharide linked murein units, pentapeptide corsslinked tripeptide (A2pm->A2pm) (middle of chain)  (periplasm)
   Genes: WP_021818426.1 or WP_021819892.1

6. Murein L,D-carboxypeptidase (murein5px3p) (periplasm) (MLDCP3App), EC 3.4.17.13
   H2O + Two disacharide linked murein units, pentapeptide corsslinked tripeptide (A2pm->A2pm) (middle of chain) → D-Alanyl-D-alanine + Two disacharide linked murein units, tripeptide crosslinked tripeptide (A2pm->A2pm) (middle of chain)  (periplasm)

7. Murein D,D-carboxypeptidase (murein5p5p) (periplasm) (MDDCP3pp), EC 3.4.16.4
   H2O + Two linked disacharide pentapeptide murein units (uncrosslinked, middle of chain) → D-Alanine + Two linked disacharide pentapeptide and tetrapeptide murein units (uncrosslinked, middle of chain)  (periplasm)
   Genes: WP_031206891.1 or WP_031207276.1 or WP_035588588.1

8. Murein D,D-carboxypeptidase (murein5p4p) (periplasm) (MDDCP4pp), EC 3.4.16.4
   H2O + Two linked disacharide pentapeptide and tetrapeptide murein units (uncrosslinked, middle of chain) → D-Alanine + Two linked disacharide tetrapeptide murein units (uncrosslinked, middle of chain)  (periplasm)
   Genes: WP_031206891.1 or WP_031207276.1 or WP_035588588.1

9. Murein polymerizing transglycosylase 2 (three linked units) (MPTG2)
   Undecaprenyl-diphospho-N-acetylmuramoyl-(N-acetylglucosamine)-L-ala-D-glu-meso-2,6-diaminopimeloyl-D-ala-D-ala [cytosol] + Two linked disacharide pentapeptide murein units (uncrosslinked, middle of chain) [periplasm] → H+ [cytosol] + Undecaprenyl diphosphate [cytosol] + Three linked disacharide pentapeptide murein units (uncrosslinked, middle of chain) [periplasm]
   Genes: WP_021817069.1 or WP_021818426.1 or WP_021819892.1 or (WP_021817069.1 and WP_031208278.1) or (WP_021818426.1 and WP_031208278.1) or (WP_021819892.1 and WP_031208278.1)

10. Murein crosslinking transpeptidase 1A:(A2pm->D-ala) (periplasm) (MCTP2App)
   Three linked disacharide pentapeptide murein units (uncrosslinked, middle of chain) → 2 D-Alanine + Three disacharide linked murein units (pentapeptide crosslinked tetrapeptide (A2pm->D-ala) tetrapeptide corsslinked tetrapeptide (A2pm->D-ala)) (middle of chain)  (periplasm)
   Genes: WP_021817175.1 or WP_021818426.1 or WP_021819892.1 or WP_021820758.1

11. Murein D,D-carboxypeptidase (murein5px4px4p) (periplasm) (MDDCP2pp), EC 3.4.16.4
   H2O + Three disacharide linked murein units (pentapeptide crosslinked tetrapeptide (A2pm->D-ala) tetrapeptide corsslinked tetrapeptide (A2pm->D-ala)) (middle of chain) → D-Alanine + Three disacharide linked murein units (tetrapeptide crosslinked tetrapeptide (A2pm->D-ala) & tetrapeptide corsslinked tetrapeptide (A2pm->D-ala)) (middle of chain)  (periplasm)
   Genes: WP_031206891.1 or WP_031207276.1 or WP_035588588.1

Genes: WP_021817175.1, WP_021818426.1, WP_021819892.1, WP_021820758.1, WP_031206891.1, WP_031207276.1, WP_035588588.1, WP_021817069.1, WP_031208278.1